Organism: Mus musculus (translated from human by orthology)

Regulation collected from pathway and interaction resources:
Esr1 (Estrogen receptor) activates [this gene product] [SPIKE, Wang; PMID 6593703]
Foxa2 (Hepatocyte nuclear factor 3-beta) acts on [this gene product] [SPIKE; PMID 10073575]
Signalling regulators without a cited paper, each activates [this gene product]: Calcoco1, Ddx17, Foxa1, Gata6, Ncoa2, Ncoa3, Ncoa7, Nfkb1, Pcna, Pdia2, Rela [Wang]
Signalling regulators without a cited paper, each inhibits [this gene product]: Mpg, Ncoa1 [Wang]
Esr1 (Estrogen receptor) induces transcription of [this gene product] [DoRothEA-A, ExTRI, HTRI, HTRIdb, IntAct, KEGG, NTNU.Curated, PAZAR, RegNetwork, SIGNOR, TRED, TRRUST, DoRothEA confidence A; PMID 10037443, 11517191, 15541729, 16087863, 16219765, 16651411, 17317669, 17938209, 18322535, 18414489, 18543253, 19462000, 19858291, 19933843, 19935720, 20422012, 21984905, 22093877, 22382029, 22543272, 23874775]
Jun (Transcription factor Jun) induces transcription of [this gene product] [ExTRI, IntAct, NTNU.Curated, RegNetwork, TRED, TRRUST, DoRothEA confidence A; PMID 12021387, 16452188, 16651411, 17317669]
Esr2 (Estrogen receptor beta) induces transcription of [this gene product] [JASPAR, KEGG, NTNU.Curated, SIGNOR, TRRUST, DoRothEA confidence A; PMID 10037443, 11517191, 16219765]
Sp1 induces transcription of [this gene product] [ENCODE-distal, ExTRI, HTRI, HTRIdb, DoRothEA confidence D; PMID 15541729, 15987735, 18543253]
Sp3 (Transcription factor Sp3) induces transcription of [this gene product] [DoRothEA-A, ExTRI, HTRI, HTRIdb, NTNU.Curated, TRRUST, DoRothEA confidence A; PMID 15541729, 15987735, 18543253]
Esrra (Steroid hormone receptor ERR1) induces transcription of [this gene product] [ExTRI, HTRI, HTRIdb, NTNU.Curated, DoRothEA confidence D; PMID 16024613, 19462000]
Foxa1 (Hepatocyte nuclear factor 3-alpha) induces transcription of [this gene product] [ARACNe-GTEx, DoRothEA-A, ExTRI, GEREDB, NTNU.Curated, PAZAR, TRRUST, DoRothEA confidence A; PMID 10073575, 16087863]
Nelfb (Negative elongation factor B) represses transcription of [this gene product] [TRRUST; PMID 16452188, 17043641]
Aip (AH receptor-interacting protein) represses transcription of [this gene product] [SIGNOR, TRRUST; PMID 21984905]
Brca1 (Breast cancer type 1 susceptibility protein homolog) represses transcription of [this gene product] [SIGNOR, TRRUST; PMID 11244506]
E2f6 (Transcription factor E2F6) induces transcription of [this gene product] [ENCODE-distal, HTRI, HTRIdb, DoRothEA confidence D; PMID 12909625]
Foxa2 (Hepatocyte nuclear factor 3-beta) induces transcription of [this gene product] [ARACNe-GTEx, TRRUST, DoRothEA confidence D; PMID 10073575]
Hdac1 (Histone deacetylase 1) represses transcription of [this gene product] [TRRUST; PMID 19581286]
Hmgn1 (Non-histone chromosomal protein HMG-14) regulates transcription of [this gene product] [TRRUST; PMID 17938209]
Mbd2 (Methyl-CpG-binding domain protein 2) regulates transcription of [this gene product] [PAZAR; PMID 20300195]
Mecp2 (Methyl-CpG-binding protein 2) represses transcription of [this gene product] [SIGNOR, TRRUST, DoRothEA confidence D; PMID 15870696]
Mta1 (Metastasis-associated protein MTA1) induces transcription of [this gene product] [TRRUST; PMID 12431981]
Ncoa4 induces transcription of [this gene product] [TRRUST; PMID 15772083]
Nfatc3 induces transcription of [this gene product] [SIGNOR, TRRUST, DoRothEA confidence D; PMID 16219765]
Nfatc4 (Nuclear factor of activated T-cells, cytoplasmic 4) induces transcription of [this gene product] [NTNU.Curated; PMID 16219765]
Nfkb1 (Nuclear factor NF-kappa-B p105 subunit) induces transcription of [this gene product] [TRRUST, DoRothEA confidence D; PMID 17565651]
Rela (Transcription factor p65) induces transcription of [this gene product] [TRRUST, DoRothEA confidence D; PMID 17565651]
Tfap2c (Transcription factor AP-2 gamma) induces transcription of [this gene product] [GEREDB, IntAct, PAZAR, DoRothEA confidence A; PMID 17875680]
Transcription factors without a cited paper, each regulates transcription of [this gene product]: Gata3, Stat1 [IntAct, PAZAR, DoRothEA confidence A]
Binding partners, no direction known: [this gene product] [HINT, HPRD; PMID 11286998, 32404934, 8521850, 9355742]; Ubqln1 [HPRD, HuRI, IntAct, SPIKE; PMID 16189514, 32296183, 16713569]; Ubqln4 [HPRD, SPIKE; PMID 16713569]

Target: Tff1
Identifier: Q08423
Protein name: Trefoil factor 1